Pentose phosphate pathway in Seongchinamella sediminis

Class: Carbohydrate degradation. Proteins placed by automatic annotation (unreviewed entries).

Sub-pathway: D-ribose 5-phosphate from D-ribulose 5-phosphate (non-oxidative stage)
Step 1 of 1: ribose-5-phosphate isomerase (EC 5.3.1.6). Genes: rpiA (DWB85_02685, A0A3L7E0V4)
  aldehydo-D-ribose 5-phosphate = D-ribulose 5-phosphate [RHEA:14657]

Sub-pathway: D-glyceraldehyde 3-phosphate and beta-D-fructose 6-phosphate from D-ribose 5-phosphate and D-xylulose 5-phosphate (non-oxidative stage)
Step 2 of 3: transaldolase (EC 2.2.1.2). Genes: tal (DWB85_04365, A0A3L7E2W3)
  D-sedoheptulose 7-phosphate + D-glyceraldehyde 3-phosphate = D-erythrose 4-phosphate + beta-D-fructose 6-phosphate [RHEA:17053]

Sub-pathway: D-ribulose 5-phosphate from D-glucose 6-phosphate (oxidative stage)
Step 1 of 3: glucose-6-phosphate dehydrogenase (NADP(+)) (EC 1.1.1.49); glucose-6-phosphate dehydrogenase [NAD(P)(+)] (EC 1.1.1.363). Genes: zwf (DWB85_02245, A0A3L7E3B0)
  D-glucose 6-phosphate + NADP(+) = 6-phospho-D-glucono-1,5-lactone + NADPH + H(+) [RHEA:15841]
Step 2 of 3: 6-phosphogluconolactonase (EC 3.1.1.31). Genes: pgl (DWB85_02250, A0A3L7E1M6)
  6-phospho-D-glucono-1,5-lactone + H2O = 6-phospho-D-gluconate + H(+) [RHEA:12556]
